A KEGG organism pathway
Organism: Rubrobacter marinus (Prokaryotes > Bacteria > Actinomycetota > Rubrobacter)
Genes are placed on KEGG's reference pathway by orthology. The organism may not use every step.

## Reaction sequence 1 (genes listed for only part of it)
(1) Malonyl-[acyl-carrier protein] => Malonyl-[acp] methyl ester. Reaction R09543. No gene is listed for this step.
(2) Malonyl-[acp] methyl ester => 3-Ketoglutaryl-[acp] methyl ester. Malonyl-[acp] methyl ester + Malonyl-[acyl-carrier protein] <=> 3-Ketoglutaryl-[acp] methyl ester + CO2 + Acyl-carrier protein (R10115, EC 2.3.1.179). Catalysed by 3-oxoacyl-[acyl-carrier-protein] synthase II: fabF (GBA65_10915), GBA65_12835.
(3) 3-Ketoglutaryl-[acp] methyl ester => 3-Hydroxyglutaryl-[acp] methyl ester. 3-Ketoglutaryl-[acp] methyl ester + NADPH + H+ <=> 3-Hydroxyglutaryl-[acp] methyl ester + NADP+ (R10116, EC 1.1.1.100). Catalysed by 3-oxoacyl-[acyl-carrier protein] reductase: GBA65_08275, fabG (GBA65_10925), GBA65_16190, GBA65_16690, GBA65_17005, GBA65_17695, GBA65_18065.
(4) 3-Hydroxyglutaryl-[acp] methyl ester => Enoylglutaryl-[acp] methyl ester. 3-Hydroxyglutaryl-[acp] methyl ester <=> Enoylglutaryl-[acp] methyl ester + H2O (R10117, EC 4.2.1.59). Catalysed by 3-hydroxyacyl-[acyl-carrier-protein] dehydratase: fabZ (GBA65_10930).
(5) Enoylglutaryl-[acp] methyl ester => Glutaryl-[acp] methyl ester. Reaction R10118. No gene is listed for this step.
(6) Glutaryl-[acp] methyl ester => 3-Ketopimeloyl-[acp] methyl ester. Glutaryl-[acp] methyl ester + Malonyl-[acyl-carrier protein] <=> 3-Ketopimeloyl-[acp] methyl ester + CO2 + Acyl-carrier protein (R10119, EC 2.3.1.179). Catalysed by 3-oxoacyl-[acyl-carrier-protein] synthase II: fabF, GBA65_12835.
(7) 3-Ketopimeloyl-[acp] methyl ester => 3-Hydroxypimeloyl-[acp] methyl ester. 3-Ketopimeloyl-[acp] methyl ester + NADPH + H+ <=> 3-Hydroxypimeloyl-[acp] methyl ester + NADP+ (R10120, EC 1.1.1.100). Catalysed by 3-oxoacyl-[acyl-carrier protein] reductase: GBA65_08275, fabG, GBA65_16190, GBA65_16690, GBA65_17005, GBA65_17695, GBA65_18065.
(8) 3-Hydroxypimeloyl-[acp] methyl ester => Enoylpimeloyl-[acp] methyl ester. 3-Hydroxypimeloyl-[acp] methyl ester <=> Enoylpimeloyl-[acp] methyl ester + H2O (R10121, EC 4.2.1.59). Catalysed by 3-hydroxyacyl-[acyl-carrier-protein] dehydratase: fabZ.
(9) Enoylpimeloyl-[acp] methyl ester => Pimeloyl-[acyl-carrier protein] methyl ester. Reaction R10122. No gene is listed for this step.
(10) Pimeloyl-[acyl-carrier protein] methyl ester => Pimeloyl-[acyl-carrier protein]. Reaction R09725. No gene is listed for this step.

## Further reactions
Biotin => Biotinyl-5'-AMP. ATP + Biotin <=> Diphosphate + Biotinyl-5'-AMP (R01074, EC 6.3.4.15). Catalysed by BirA family transcriptional regulator, biotin operon repressor / biotin---[acetyl-CoA-carboxylase] ligase: GBA65_14545.
Biotinyl-5'-AMP => Holo-[carboxylase]. Biotinyl-5'-AMP + Apo-[carboxylase] <=> AMP + Holo-[carboxylase] (R05145, EC 6.3.4.15). Catalysed by BirA family transcriptional regulator, biotin operon repressor / biotin---[acetyl-CoA-carboxylase] ligase: GBA65_14545.

This pathway is Biotin metabolism - Rubrobacter marinus.
KEGG pathway rmar00780
Class: Metabolism > Metabolism of cofactors and vitamins
